L-alanine degradation via transaminase pathway in Ceyx cyanopectus

Class: Amino-acid degradation. Proteins placed by automatic annotation (unreviewed entries).

Sub-pathway: pyruvate from L-alanine
Step 1 of 1: alanine transaminase (EC 2.6.1.2). Genes: Gpt2 (CEYCYA_R01592, A0A7L4N6H3)
  L-alanine + 2-oxoglutarate = pyruvate + L-glutamate [RHEA:19453]
